Organism: Homo sapiens
Evidence: text mining, prediction, high-throughput screens or automatic expansion of pathway diagrams; not curated as such by hand

Text-mined or predicted regulation:
- PAX6 (Paired box protein Pax-6) induces transcription of [this gene product] [ExTRI; PMID 11069920]
- Transcription factors without a cited paper, each regulates transcription of [this gene product]: CTBP2 [ENCODE-proximal]; CTCF, EGR1, FOXP1, SOX2 [PAZAR, DoRothEA confidence D]; PCGF2 [ReMap, DoRothEA confidence D]

Target: RAX
Identifier: Q9Y2V3
Protein name: Retinal homeobox protein Rx